Organism: Homo sapiens

Components:
1. SIAH2 (E3 ubiquitin-protein ligase SIAH2, UniProt O43255)
2. ARMS2 (Age-related maculopathy susceptibility protein 2, UniProt P0C7Q2)
3. DLST (Dihydrolipoyllysine-residue succinyltransferase component of 2-oxoglutarate dehydrogenase complex, mitochondrial, UniProt P36957)
4. KGD4 (Alpha-ketoglutarate dehydrogenase component 4, UniProt P82909)
5. OGDH (2-oxoglutarate dehydrogenase complex component E1, UniProt Q02218)
6. PAGE2B (Putative G antigen family E member 3, UniProt Q5JRK9)
7. SIAH1 (E3 ubiquitin-protein ligase SIAH1, UniProt Q8IUQ4)
8. TCAIM (T-cell activation inhibitor, mitochondrial, UniProt Q8N3R3)
9. OGDHL (2-oxoglutarate dehydrogenase-like, mitochondrial, UniProt Q9ULD0)

hu.MAP: huMAP3_13605.1
Evidence: machine learning method evidence used in automatic assertion (ECO:0008004)

Complex: Predicted complex ARMS2-DLST-KGD4-OGDH and others
Complex Portal accession: CPX-15200